Organism: Falsirhodobacter algicola. Proteins placed by automatic annotation (unreviewed entries).

Member: alpha,alpha-trehalose-phosphate synthase (UDP-forming) (EC 2.4.1.15). Genes: otsA (GR316_09080, A0A8J8SKW7)
  D-glucose 6-phosphate + UDP-alpha-D-glucose = alpha,alpha-trehalose 6-phosphate + UDP + H(+) [RHEA:18889]
Member: trehalose-phosphatase (EC 3.1.3.12). Genes: otsB (GR316_09075, A0A8J8MTW4)
  alpha,alpha-trehalose 6-phosphate + H2O = alpha,alpha-trehalose + phosphate [RHEA:23420]
Other members. Genes: treZ (GR316_09065, A0A8J8MTY3)

Pathway: trehalose biosynthesis (glycan biosynthesis) in Falsirhodobacter algicola.
